Organism: Cohnella terricola. Proteins placed by automatic annotation (unreviewed entries).

Member: UDP-N-acetylglucosamine diphosphorylase (EC 2.7.7.23); glucosamine-1-phosphate N-acetyltransferase (EC 2.3.1.157). Genes: glmU (FPZ45_22585, A0A559J7F4)
  N-acetyl-alpha-D-glucosamine 1-phosphate + UTP + H(+) = UDP-N-acetyl-alpha-D-glucosamine + diphosphate [RHEA:13509]
  alpha-D-glucosamine 1-phosphate + acetyl-CoA = N-acetyl-alpha-D-glucosamine 1-phosphate + CoA + H(+) [RHEA:13725]

Pathway: LPS lipid A biosynthesis (bacterial outer membrane biogenesis) in Cohnella terricola.
